One subsystem of AGORA2 Bacteroides graminisolvens DSM 19988, a genome-scale metabolic model of Bacteroides graminisolvens DSM 19988, version 2.01: 9 reactions and 8 genes.

- LL-2,6-Diaminoheptanedioate + 2-Oxoglutarate <=> L-glutamate + H2O + H+ + 2,3,4,5-Tetrahydrodipicolinate in the cytosol. L,L-diaminopimelate aminotransferase (EC 2.6.1.83), encoded by g.207058.CDS.1043.
- N2-Acetyl-L-aminoadipyl-delta-phosphate + NADPH => N2-Acetyl-L-aminoadipate semialdehyde + NADP+ + phosphate in the cytosol. Lysine biosynthesis AAA pathway 2/AcetylCoA to Lysine, encoded by g.207058.CDS.91.
- LL-2,6-Diaminoheptanedioate <=> meso-2,6-Diaminoheptanedioate in the cytosol. diaminopimelate epimerase (EC 5.1.1.7), encoded by g.207058.CDS.1228.
- meso-2,6-Diaminoheptanedioate + H+ => CO2 + L-lysine in the cytosol. diaminopimelate decarboxylase (EC 4.1.1.20), encoded by g.207058.CDS.1327.
- L-lysine <=> (3S)-3,6-Diaminohexanoate in the cytosol. Lysine 2,3-aminomutase (EC 5.4.3.2), encoded by g.207058.CDS.761.
- L-Aspartate 4-semialdehyde + Pyruvate => 2,3-Dihydrodipicolinate + 2 H2O + H+ in the cytosol. dihydrodipicolinate synthase (EC 4.3.3.7), encoded by g.207058.CDS.1690.
- 2,3-Dihydrodipicolinate + H+ + NADPH => NADP+ + 2,3,4,5-Tetrahydrodipicolinate in the cytosol. dihydrodipicolinate reductase (NADPH) (EC 1.3.1.26), encoded by g.207058.CDS.724.
- Acetyl-CoA + 2-Oxoglutarate + H2O => CoA + H+ + Homocitrate in the cytosol. homocitrate synthase (EC 2.3.3.14), encoded by g.207058.CDS.1554.
- L-2-Amino-6-oxopimelate => H2O + H+ + 2,3,4,5-Tetrahydrodipicolinate in the cytosol. L-2-Amino-6-oxopimelate conversion to 2,3,4,5-Tetrahydrodipicolinate (spontaneous), no gene assigned.

Subsystem: Lysine metabolism